MapMan bin: Coenzyme metabolism > molybdenum cofactor biosynthesis > precursor Z biosynthesis > cyclic pyranopterin monophosphate synthase (CNX2)
Species: Capsicum annuum
Database: MapMan bin assignment (PLAZA 5.0)
Identifier: 7.1.1.1
Parent bin: Coenzyme metabolism > molybdenum cofactor biosynthesis > precursor Z biosynthesis

Genes assigned to this bin (1):
- CAN.G129.48
